Organism: Morella rubra. Proteins placed by automatic annotation (unreviewed entries).

Sub-pathway: CoA from (R)-pantothenate
Step 1 of 5: pantothenate kinase (EC 2.7.1.33). Genes: CJ030_MR5G023105 (A0A6A1VMU6)
  (R)-pantothenate + ATP = (R)-4'-phosphopantothenate + ADP + H(+) [RHEA:16373]
  (R)-4'-phosphopantetheine + H2O = (R)-pantetheine + phosphate [RHEA:68328]
  (R)-4'-phosphopantothenate + H2O = (R)-pantothenate + phosphate [RHEA:68332]
  (R)-4'-phosphopantetheine sulfonate + H2O = (R)-pantetheine sulfonate + phosphate [RHEA:68336]

Pathway: coenzyme A biosynthesis (cofactor biosynthesis) in Morella rubra.
